# RNA biosynthesis > transcriptional regulation > transcriptional repression > transcriptional co-repressor (ECAP)

Organism: Utricularia gibba
Source: MapMan bin assignment (PLAZA 5.0)

Genes assigned to this bin (1):
- unitig_899.g15324

Identifier: 15.5.51.2
Parent bin: RNA biosynthesis > transcriptional regulation > transcriptional repression
